DTDP-L-rhamnose biosynthesis in Hathewaya proteolytica DSM 3090

Class: Carbohydrate biosynthesis. Proteins placed by automatic annotation (unreviewed entries).

Member: dTDP-4-dehydrorhamnose 3,5-epimerase (EC 5.1.3.13). Genes: SAMN02745248_01784 (A0A1M6PSE9)
  dTDP-4-dehydro-6-deoxy-alpha-D-glucose = dTDP-4-dehydro-beta-L-rhamnose [RHEA:16969]
Other members. Genes: SAMN02745248_01725 (A0A1M6PJF6), SAMN02745248_02279 (A0A1M6RG87)
